Dpf2
Organism: Mus musculus (translated from human by orthology)
Evidence: text mining, prediction, high-throughput screens or automatic expansion of pathway diagrams; not curated as such by hand
Identifier: Q61103
Protein name: Zinc finger protein ubi-d4

Text-mined or predicted regulation:
1. Phosphorylation at Ser142 by Csnk1a1 [KEA; PMID 17570479]